Organism: Actinidia chinensis
Source: MapMan bin assignment (PLAZA 5.0)

Genes assigned to this bin (1):
- Actinidia15209

MapMan bin: Photosynthesis > photophosphorylation > chlororespiration > NADH dehydrogenase-like (NDH) complex > subcomplex A > component NdhM
Identifier: 1.1.8.1.2.6
Parent bin: Photosynthesis > photophosphorylation > chlororespiration > NADH dehydrogenase-like (NDH) complex > subcomplex A
